One subsystem of 10181 (GEMsforTrophicLevels), a genome-scale metabolic model of Heterocephalus glaber: 13 reactions and 15 genes.

- 4(R),8-dimethyl-nonanoyl-CoA + FAD -> 4(R),8-dimethyl-trans-2-nonenoyl-CoA + FADH2 in the mitochondria. Medium-Chain Acyl Coenzyme A Dehydrogenase (EC 1.3.8.7, 1.3.8.8), encoded by ENSHGLG00000003555 or Acadl or ENSHGLG00000006370 or Acadm or ENSHGLG00000007970 or ENSHGLG00000015192 or ENSHGLG00000015540. PMID 10407780, 9819701, 9469587.
- 4(R),8-dimethyl-trans-2-nonenoyl-CoA + H2O -> 3(S)-hydroxy-4(R),8-dimethyl-nonanoyl-CoA in the mitochondria. HMR_3523 (EC 4.2.1.17), encoded by Hadha and Echs1 and Ehhadh. PMID 10407780, 9819701, 9469587.
- 3(S)-hydroxy-4(R),8-dimethyl-nonanoyl-CoA + NAD+ -> 3-oxo-4(R),8-dimethyl-nonanoyl-CoA + H+ + NADH in the mitochondria. HMR_3524 (EC 1.1.1.35, 1.1.1.211), encoded by Hadh and Hsd17b10 and Hadha. PMID 10407780, 9819701, 9469587.
- 3-oxo-4(R),8-dimethyl-nonanoyl-CoA + CoA -> 2(R),6-dimethyl-heptanoyl-CoA + acetyl-CoA in the mitochondria. HMR_3525 (EC 2.3.1.16, 1.1.1.211), encoded by Hadhb and Acaa2 and Hadha. PMID 10407780, 9819701, 9469587.
- 2(R),6-dimethyl-heptanoyl-CoA -> 2(S),6-dimethyl-heptanoyl-CoA in the mitochondria. HMR_3526 (EC 5.1.99.4), encoded by Amacr. PMID 10407780, 9819701, 9469587.
- 2(S),6-dimethyl-heptanoyl-CoA + FAD -> 2,6-dimethyl-trans-2-heptenoyl-CoA + FADH2 in the mitochondria. HMR_3527 (EC 1.3.8.7, 1.3.8.8), encoded by ENSHGLG00000003555 or Acadl or ENSHGLG00000006370 or Acadm or ENSHGLG00000007970 or ENSHGLG00000015192 or ENSHGLG00000015540. PMID 10407780, 9819701, 9469587.
- 2,6-dimethyl-trans-2-heptenoyl-CoA + H2O -> 3(S)-hydroxy-2(S),6-dimethyl-heptanoyl-CoA in the mitochondria. HMR_3528 (EC 4.2.1.17), encoded by Hadha and Echs1 and Ehhadh. PMID 9469587, 10407780, 9819701.
- 3(S)-hydroxy-2(S),6-dimethyl-heptanoyl-CoA + NAD+ -> 3-oxo-(2S)-methylisocapryloyl-CoA + H+ + NADH in the mitochondria. HMR_3529 (EC 1.1.1.35, 1.1.1.211), encoded by Hadh and Hsd17b10 and Hadha. PMID 10407780, 9819701, 9469587.
- 3-oxo-(2S)-methylisocapryloyl-CoA + CoA -> 4-methyl-pentanoyl-CoA + propanoyl-CoA in the mitochondria. HMR_3530 (EC 2.3.1.16, 1.1.1.211), encoded by Hadhb and Acaa2 and Hadha. PMID 10407780, 9819701, 9469587.
- 4-methyl-pentanoyl-CoA + FAD -> 4-methyl-trans-2-pentenoyl-CoA + FADH2 in the mitochondria. HMR_3531 (EC 1.3.8.7, 1.3.8.8), encoded by ENSHGLG00000003555 or Acadl or ENSHGLG00000006370 or Acadm or ENSHGLG00000007970 or ENSHGLG00000015192 or ENSHGLG00000015540. PMID 9469587, 9819701, 10407780.
- 4-methyl-trans-2-pentenoyl-CoA + H2O -> 3(S)-hydroxy-4-methyl-pentanoyl-CoA in the mitochondria. HMR_3532 (EC 4.2.1.17), encoded by Hadha and Echs1 and Ehhadh. PMID 10407780, 9819701, 9469587.
- 3(S)-hydroxy-4-methyl-pentanoyl-CoA + NAD+ -> 3-oxo-4-methyl-pentanoyl-CoA + H+ + NADH in the mitochondria. HMR_3533 (EC 1.1.1.35, 1.1.1.211), encoded by Hadh and Hsd17b10 and Hadha. PMID 10407780, 9819701, 9469587.
- 3-oxo-4-methyl-pentanoyl-CoA + CoA -> acetyl-CoA + isobutyryl-CoA in the mitochondria. HMR_3534 (EC 2.3.1.16, 1.1.1.211), encoded by Hadhb and Acaa2 and Hadha. PMID 10407780, 9819701, 9469587.

Genes: ENSHGLG00000003555, Acadl, ENSHGLG00000006370, Acadm, ENSHGLG00000007970, ENSHGLG00000015192, ENSHGLG00000015540, Hadha, Echs1, Ehhadh, Hadh, Hsd17b10, Hadhb, Acaa2, Amacr

Subsystem: Beta oxidation of branched-chain fatty acids (mitochondrial)